Pentose phosphate pathway in Solilutibacter tolerans

Class: Carbohydrate degradation. Proteins placed by automatic annotation (unreviewed entries).

Sub-pathway: D-ribose 5-phosphate from D-ribulose 5-phosphate (non-oxidative stage)
Step 1 of 1: ribose-5-phosphate isomerase (EC 5.3.1.6). Genes: rpiA (SAMN05421546_1665, A0A1N6UIN3)
  aldehydo-D-ribose 5-phosphate = D-ribulose 5-phosphate [RHEA:14657]

Sub-pathway: D-ribulose 5-phosphate from D-glucose 6-phosphate (oxidative stage)
Step 1 of 3: glucose-6-phosphate dehydrogenase (NADP(+)) (EC 1.1.1.49); glucose-6-phosphate dehydrogenase [NAD(P)(+)] (EC 1.1.1.363). Genes: zwf (SAMN05421546_1919, A0A1N6VZ26)
  D-glucose 6-phosphate + NADP(+) = 6-phospho-D-glucono-1,5-lactone + NADPH + H(+) [RHEA:15841]
